One subsystem of EMBL GEMs Sphingomonas haloaromaticamans P3, a genome-scale metabolic model of Sphingomonas haloaromaticamans P3: 9 reactions and 2 genes.
The model file names no subsystems; reactions are grouped by the subsystem or pathway that their identifiers have in BiGG, VMH, KEGG or MetaCyc, so a group may be only a fragment of its pathway.

1. Benzoylsuccinyl-CoA thiolase
   CoA + 4 H+ + O-Succinylbenzoyl-CoA <-> Succinyl-CoA + Benzoyl-CoA  (cytosol)

2. Succinyl:benzoate CoA transferase
   4 H+ + Succinyl-CoA + Benzoate <-> Succinate + Benzoyl-CoA  (cytosol)
   Genes: WP_070934538.1

3. Succinyl:4-hydroxybenzoate CoA transferase
   4-Hydroxybenzoate + Succinyl-CoA <-> Succinate + 4 hydroxybenoyl CoA  (cytosol)
   Genes: WP_070934538.1

4. 4-hydroxybenzoylCoA reducatse
   6 H+ + 4 hydroxybenoyl CoA + Ferredoxin (reduced form 4:2) -> H2O + Benzoyl-CoA + Ferredoxin (oxidized form 4:2)  (cytosol)

5. Benzyl alcohol dehydrogenase, EC 1.1.1.90
   NAD+ + Benzyl alcohol <-> H+ + NADH + Benzaldehyde  (cytosol)

6. Benzaldehyde dehydrogenase, EC 1.2.1.29
   H2O + NAD+ + Benzaldehyde -> 2 H+ + NADH + Benzoate  (cytosol)
   Genes: WP_070933986.1

7. Benzoate CoA ligase, EC 6.2.1.25
   ATP + CoA + 4 H+ + Benzoate -> AMP + Diphosphate + Benzoyl-CoA  (cytosol)

8. P-cresol methylhydroxylase / 4-hydroxybenzyl alcohol dehydrogenase(membrane bound, enzyme)
   Menaquinone 8 [cytosol] + 4-Hydroxy-benzyl alcohol [periplasm] -> Menaquinol 8 [cytosol] + 4-Hydroxybenzaldehyde [periplasm]

9. VNDH 2, EC 1.2.1.64
   H2O + NAD+ + 4-Hydroxybenzaldehyde -> 4-Hydroxybenzoate + 2 H+ + NADH  (cytosol)
   Genes: WP_070933986.1

Subsystem: Aromatic Compound degradation